Peptidyl-diphthamide biosynthesis in Hebeloma cylindrosporum

Class: Protein modification. Proteins placed by automatic annotation (unreviewed entries).

Member: 2-(3-amino-3-carboxypropyl)histidine synthase (EC 2.5.1.108). Genes: M413DRAFT_440880 (A0A0C3CP19)
  L-histidyl-[translation elongation factor 2] + S-adenosyl-L-methionine = 2-[(3S)-amino-3-carboxypropyl]-L-histidyl-[translation elongation factor 2] + S-methyl-5'-thioadenosine + H(+) [RHEA:36783]
Member: diphthine methyl ester synthase (EC 2.1.1.314). Genes: M413DRAFT_448890 (A0A0C3BXG7)
  2-[(3S)-amino-3-carboxypropyl]-L-histidyl-[translation elongation factor 2] + 4 S-adenosyl-L-methionine = diphthine methyl ester-[translation elongation factor 2] + 4 S-adenosyl-L-homocysteine + 3 H(+) [RHEA:42652]
Member. Genes: M413DRAFT_67864 (A0A0C3C5P8)
  2 [3Fe-4S](0)-[protein] + 2 Fe(2+)-[Dph3] + NADH = 2 [4Fe-4S](1+)-[protein] + 2 [Dph3] + NAD(+) + H(+) [RHEA:71239]
  [3Fe-4S](1+)-[protein] + Fe(2+)-[Dph3] = [3Fe-4S](0)-[protein] + Fe(3+)-[Dph3] [RHEA:71235]
Other members. Genes: M413DRAFT_443332 (A0A0C3C622), M413DRAFT_15838 (A0A0C3CV40)
